# Phosphotransferase system (PTS) - Acinetobacter variabilis
KEGG pathway avb02060
Organism: Acinetobacter variabilis (Prokaryotes > Bacteria > other Gammaproteobacteria > Acinetobacter)
Derived from the reference map by orthology, which does not show that the pathway is active here.
Class: Environmental Information Processing > Membrane transport

## Interactions and regulation (reference wiring, genes placed by orthology)
- RYU24_01340 [fruB] activates fruA by phosphorylation.
- RYU24_01350 [fruK] is linked to beta-D-Fructose 1,6-bisphosphate (relation type not given).
- ptsP activates ptsO by phosphorylation.

## Genes
- RYU24_01340: phosphoenolpyruvate--protein phosphotransferase [K23993; EC 2.7.3.9, 2.7.1.202]
- fruA (RYU24_01360): PTS fructose transporter subunit IIBC [K02770; EC 2.7.1.202]
- RYU24_01350: phosphofructokinase [K00882; EC 2.7.1.56]
- ptsP (RYU24_26920): phosphoenolpyruvate--protein phosphotransferase [K08484; EC 2.7.3.9]
- ptsO (RYU24_25230): phosphocarrier protein HPr [K08485]
